AGORA2 Propionibacterium sp HGH0353: Starch and sucrose metabolism
Organism: Propionibacterium sp HGH0353
14 reactions and 10 genes.
Reactions are grouped by the subsystem they have in other AGORA2 strains.

1. 1,4-beta-D-Glucan glucohydrolase, EC 3.2.1.21
   cellobiose + H2O => 2 D-glucose  (cytoplasm)
   Genes: HMPREF1485_RS10555

2. beta-glucosidase (methyl-alpha-D-glucoside), EC 3.2.1.21
   H2O + alpha-Methyl-D-glucoside <=> D-glucose + methanol  (cytoplasm)
   Genes: HMPREF1485_RS10555

3. beta-glucosidase, EC 3.2.1.21
   H2O + beta-Methylglucoside <=> D-glucose + methanol  (cytoplasm)
   Genes: HMPREF1485_RS10555

4. Maltose phosphorylase, EC 2.4.1.8
   Maltose + phosphate <=> beta D-Glucose 1-phosphate + D-glucose  (cytoplasm)
   Genes: HMPREF1485_RS11155 and HMPREF1485_RS11155

5. alpha,alpha-Trehalose:orthophosphate beta-D-glucosyltransferase, EC 2.4.1.64
   phosphate + Trehalose <=> beta D-Glucose 1-phosphate + D-glucose  (cytoplasm)
   Genes: HMPREF1485_RS11155 and HMPREF1485_RS11155

6. glycogen phosphorylase
   Glycogen + phosphate => D-Glucose 1-phosphate  (cytoplasm)
   Genes: HMPREF1485_RS05985

7. alpha,alpha-trehalose-phosphate synthase (UDP-forming), EC 2.4.1.15
   D-Glucose 6-phosphate + UDPglucose => H+ + alpha,alpha-Trehalose 6-phosphate + UDP  (cytoplasm)
   Genes: HMPREF1485_RS10395

8. trehalose-phosphatase, EC 3.1.3.12
   H2O + alpha,alpha-Trehalose 6-phosphate => phosphate + Trehalose  (cytoplasm)
   Genes: HMPREF1485_RS10400

9. maltose trehalose isomerase, EC 5.4.99.16
   Trehalose <=> Maltose  (cytoplasm)
   Genes: HMPREF1485_RS11180

10. Amylomaltase (maltotriose), EC 2.4.1.25
   Maltose + maltotriose => D-glucose + Maltotetraose  (cytoplasm)
   Genes: HMPREF1485_RS01620

11. Amylomaltase (maltotetraose), EC 2.4.1.25
   Maltose + Maltotetraose => D-glucose + maltopentaose  (cytoplasm)
   Genes: HMPREF1485_RS01620

12. Amylomaltase (maltopentaose), EC 2.4.1.25
   Maltose + maltopentaose => D-glucose + Maltohexaose  (cytoplasm)
   Genes: HMPREF1485_RS01620

13. Amylomaltase (maltohexaose), EC 2.4.1.25
   Maltose + Maltohexaose => D-glucose + maltoheptaose  (cytoplasm)
   Genes: HMPREF1485_RS01620

14. Alpha-Glucosidase, EC 3.2.1.20
   H2O + Maltose => 2 D-glucose  (cytoplasm)
   Genes: HMPREF1485_RS10560 or HMPREF1485_RS01135 or HMPREF1485_RS00360

Genes: HMPREF1485_RS01620, HMPREF1485_RS10555, HMPREF1485_RS05985, HMPREF1485_RS10560, HMPREF1485_RS01135, HMPREF1485_RS00360, HMPREF1485_RS11155, HMPREF1485_RS11180, HMPREF1485_RS10400, HMPREF1485_RS10395